Transport, Outer Membrane Porin in Hoyosella subflava DQS3 9A1
Subsystem of EMBL GEMs Hoyosella subflava DQS3 9A1, a genome-scale metabolic model of Hoyosella subflava DQS3 9A1. It holds 32 reactions.
The model file names no subsystems; reactions are grouped by the subsystem or pathway that their identifiers have in BiGG, VMH, KEGG or MetaCyc, so a group may be only a fragment of its pathway.

1. Allantoin transport via diffusion (extracellular to periplasm) (ALLTNtex)
   Allantoin [extracellular space] ⇌ Allantoin [periplasm]

2. L-arginine transport via diffusion (extracellular to periplasm) (ARGtex)
   L-Arginine [extracellular space] ⇌ L-Arginine [periplasm]

3. Butanesulfonate transport via diffusion (extracellular to periplasm) (BUTSO3tex)
   Butanesulfonate [extracellular space] ⇌ Butanesulfonate [periplasm]

4. Calcium (Ca+2) transport via diffusion (extracellular to periplasm) (CA2tex), EC 3.6.3.8
   Calcium [extracellular space] ⇌ Calcium [periplasm]

5. Cadmium (Cd+2) transport via diffusion (extracellular to periplasm) (CD2tex)
   Cadmium [extracellular space] ⇌ Cadmium [periplasm]

6. Choline transport via diffusion (extracellular to periplasm) (CHLtex)
   Choline [extracellular space] ⇌ Choline [periplasm]

7. Cobalt (Co+2) transport via diffusion (extracellular to periplasm) (COBALT2tex)
   Co2+ [extracellular space] ⇌ Co2+ [periplasm]

8. L-cysteine transport via diffusion (extracellular to periplasm) (CYStex)
   L-Cysteine [extracellular space] ⇌ L-Cysteine [periplasm]

9. Decanoate transport via diffusion (extracellular to periplasm) (DCAtex)
   Decanoate (n-C10:0) [extracellular space] ⇌ Decanoate (n-C10:0) [periplasm]

10. Ethanesulfonate transport via diffusion (extracellular to periplasm) (ETHSO3tex)
   Ethanesulfonate [extracellular space] ⇌ Ethanesulfonate [periplasm]

11. Iron (II) transport via diffusion (extracellular to periplasm) (FE2tex)
   Fe2+ [extracellular space] ⇌ Fe2+ [periplasm]

12. Formamide transport via diffusion extracellular to periplasm (FOAMtex)
   Formamide [extracellular space] ⇌ Formamide [periplasm]

13. D-fructose transport via diffusion (extracellular to periplasm) (FRUtex)
   D-Fructose [extracellular space] ⇌ D-Fructose [periplasm]

14. Glucose transport via diffusion (extracellular to periplasm) (GLCtex)
   D-Glucose [extracellular space] ⇌ D-Glucose [periplasm]

15. H2O transport via diffusion (extracellular to periplasm) (H2Otex)
   H2O [extracellular space] ⇌ H2O [periplasm]
   Genes: none (spontaneous)

16. 3-hydroxycinnamic acid transport via diffusion (extracellular to periplasm) (HCINNMtex)
   3-hydroxycinnamic acid [extracellular space] ⇌ 3-hydroxycinnamic acid [periplasm]

17. L-histidine transport via diffusion (extracellular to periplasm) (HIStex)
   L-Histidine [extracellular space] ⇌ L-Histidine [periplasm]

18. 3-(3-hydroxyphenyl)propionate transport via diffusion (extracellular to periplasm) (HPPPNtex)
   3-(3-hydroxy-phenyl)propionate [extracellular space] ⇌ 3-(3-hydroxy-phenyl)propionate [periplasm]

19. Isethionate transport via diffusion (extracellular to periplasm) (ISETACtex)
   Isethionic acid [extracellular space] ⇌ Isethionic acid [periplasm]

20. L-leucine transport via diffusion (extracellular to periplasm) (LEUtex)
   L-Leucine [extracellular space] ⇌ L-Leucine [periplasm]

21. L-lysine transport via diffusion (extracellular to periplasm) (LYStex)
   L-Lysine [extracellular space] ⇌ L-Lysine [periplasm]

22. Methanesulfonate transport via diffusion (extracellular to periplasm) (MSO3tex)
   Methanesulfonate [extracellular space] ⇌ Methanesulfonate [periplasm]

23. Ammonia transport via diffusion (extracellular to periplasm) (NH4tex)
   Ammonium [extracellular space] ⇌ Ammonium [periplasm]
   Genes: none (spontaneous)

24. Octanoate transport via diffusion (extracellular to periplasm) (OCTAtex)
   Octanoate (n-C8:0) [extracellular space] ⇌ Octanoate (n-C8:0) [periplasm]

25. Propionate transport via diffusion (PPAtex)
   Propionate (n-C3:0) [extracellular space] ⇌ Propionate (n-C3:0) [periplasm]

26. Ribose transport via diffusion (extracellular to periplasm) (RIBtex)
   D-Ribose [extracellular space] ⇌ D-Ribose [periplasm]

27. L-serine transport via diffusion (extracellular to periplasm) (SERtex)
   L-Serine [extracellular space] ⇌ L-Serine [periplasm]

28. Shikimate transport via diffusion (extracellular to periplasm) (SKMtex)
   Shikimate [extracellular space] ⇌ Shikimate [periplasm]

29. Sulfoaceate transport via diffusion (extracellular to periplasm) (SULFACtex)
   Sulfoacetate [extracellular space] ⇌ Sulfoacetate [periplasm]

30. Taurine transport via diffusion (extracellular to periplasm) (TAURtex)
   Taurine [extracellular space] ⇌ Taurine [periplasm]

31. UMP transport via diffusion (extracellular to periplasm) (UMPtex)
   UMP [extracellular space] ⇌ UMP [periplasm]

32. Zinc (Zn+2) transport via diffusion (extracellular to periplasm) (Zn2tex)
   Zinc [extracellular space] ⇌ Zinc [periplasm]